Complex: Predicted complex BLZF1-GORASP2-MMP15-TMED7
Organism: Homo sapiens
Complex Portal accession: CPX-15053

Components:
MMP15 (Matrix metalloproteinase-15, UniProt P51511)
BLZF1 (Golgin-45, UniProt Q9H2G9)
GORASP2 (Golgi reassembly-stacking protein 2, UniProt Q9H8Y8)
TMED7 (Transmembrane emp24 domain-containing protein 7, UniProt Q9Y3B3)

hu.MAP: huMAP3_05844.1
Evidence: machine learning method evidence used in automatic assertion (ECO:0008004)